Organism: Magnolia biondii
Source: MapMan bin assignment (PLAZA 5.0)

Genes assigned to this bin (3):
- MBI15_g41441_MAGBIO
- MBI14_g36883_MAGBIO
- MBI14_g36882_MAGBIO

MapMan bin: Phytohormone action > jasmonic acid > perception and signal transduction > receptor complex > component COI
Identifier: 11.7.2.1.1
Parent bin: Phytohormone action > jasmonic acid > perception and signal transduction > receptor complex
